Organism: Acinetobacter larvae. Proteins placed by automatic annotation (unreviewed entries).

Member: 3-hydroxyisobutyrate dehydrogenase (EC 1.1.1.31). Genes: BFG52_06505 (A0A1B2LYN0)
  3-hydroxy-2-methylpropanoate + NAD(+) = 2-methyl-3-oxopropanoate + NADH + H(+) [RHEA:17681]

Pathway: L-valine degradation (amino-acid degradation) in Acinetobacter larvae.
